pyridoxal 5'-phosphate salvage II (plants)

Organism: Arabidopsis lyrata
Source: AlyrataCyc enzyme list, placed on PMN pathways by enzyme name (computationally predicted pathway/genome database)

Identifier: PWY-7204
Synonyms: vitamin B6 salvage (plants)
Pathway class: Vitamin B6 Biosynthesis
Evidence in the reference record: computational

Summary (from the reference record of this pathway):
Vitamin B6 is a group term for pyridoxal (PL), pyridoxine (PN), pyridoxamine (PM) and their 5'-phosphorylated derivatives pyridoxal 5'-phosphate (PLP), pyridoxine 5'-phosphate (PNP) and pyridoxamine 5'-phosphate (PMP) which are also referred to as vitamers. Plants, fungi and bacteria possess the biosynthetic capability to produce vitamin B6 via a de novo PLP biosynthesis [PMID 17822383] however auxotrophic organisms such as mammalians require the external uptake of the non-phosphorylated vitamers which are then being converted to PLP in the intracellular vitamin B6 salvage pathway [PMID 15483325]. Pyridoxal 5'-phosphate is considered the active form of vitamin B6 and is involved as essential cofactor in amino acid biosynthetic pathways [PMID 7840669] [PMID 11402193] [PMID 11344332] and a diversity of other enzymatic reactions [PMID 17512961] [PMID 19145213]. In plants, PLP is known as cofactor of various key enzymes which play a role in ethylene biosynthesis [PMID 10557240], chlorophyll and tetrapyrrole synthesis [PMID 12767809], de novo sphingolipid biosynthesis [PMID 11171191] and carbohydrate metabolism [PMID 6778873]. Moreover, vitamers have been shown to have antioxidant properties impeding the formation of reactive oxygen species (ROS) and are considered to be involved in stress response pathways [PMID 10687384] [PMID 17227548] [PMID 19903353] [PMID 19145213]. The vitamin B6 salvage pathway for plants is very similar to the bacterial variant (see pyridoxal 5'-phosphate salvage I). Three enzymes from plants catalyzing main reactions in the salvage pathway have been characterized so far. The non-phophorylated vitamers PL, PN, and PM are phosphorylated to PLP, PNP, and PMP through pyridoxal kinase(s). So far the phosphorylation of pyridoxal to pyridoxal 5'-phosphate has been demonstrated in wheat and Arabidopsis. Although not tested as substrates in these experiments it is expected that the pyridoxal kinase works likewise with pyridoxine and pyridoxamine [PMID 12244454] [PMID 15499907]. The reverse reactions catalyzed by phosphatases have been suggested based on homologues of microbial and animal genes that exist in plant genomes but no enzymes have been reported yet. The formed phosphorylated vitamers, i.e. pyridoxine 5'-phosphate and pyridoxamine 5'-phosphate are converted to pyridoxal 5'-phosphate by the catalytic action of pyridoxine/pyrimidine 5'-phosphate oxidases [PMID 17224143] [PMID 7138019]. In addition, a pyridoxal reductase from Arabidopsis has been purified that catalyzes the NADPH-dependent reduction of pyridoxal to pyridoxine [PMID 21533842]. Hence, it appears that plants, with the vitamin B6 salvage pathway, maintain pools of the various vitamers and possess the ability to generate and recycle non-phosphorylated and phosphorylated forms which upon demand generate the active vitamin B6 pyridoxal 5'-phosphate.

Reactions in order:
1. pyridoxine 5'-phosphate + H2O => pyridoxine + phosphate (EC 3.1.3.74; RXN-14181; location: periplasm (sensu Gram-negative Bacteria))
   no enzyme is linked to this step in the database
   follows step 2
2. ATP + pyridoxine => H+ + ADP + pyridoxine 5'-phosphate (EC 2.7.1.35; PNKIN-RXN)
   no enzyme is linked to this step in the database
   follows step 3, 4
3. dioxygen + pyridoxine 5'-phosphate => hydrogen peroxide + pyridoxal 5'-phosphate (EC 1.4.3.5; PNPOXI-RXN)
   enzyme: pyridoxine 5'-phosphate oxidase, encoded by AL4G46010, AL8G23940
   follows step 4, 5
4. H+ + NADPH + pyridoxal <=> NADP+ + pyridoxine (EC 1.1.1.65; PYRIDOXINE-4-DEHYDROGENASE-RXN)
   enzyme: pyridoxine 4-dehydrogenase, encoded by AL1G16700, AL8G28310, AL4G22670
   follows step 5
5. pyridoxal + ATP => pyridoxal 5'-phosphate + H+ + ADP (EC 2.7.1.35; PYRIDOXKIN-RXN)
   enzyme: pyridoxal kinase, encoded by AL7G46750
   follows step 9, 3
6. pyridoxamine 5'-phosphate + H2O => pyridoxamine + phosphate (EC 3.1.3.74; RXN-14046)
   no enzyme is linked to this step in the database
   follows step 8, 7
7. ATP + pyridoxamine => H+ + ADP + pyridoxamine 5'-phosphate (EC 2.7.1.35; PYRAMKIN-RXN)
   no enzyme is linked to this step in the database
   follows step 8
8. dioxygen + H2O + pyridoxamine 5'-phosphate => ammonium + hydrogen peroxide + pyridoxal 5'-phosphate (EC 1.4.3.5; PMPOXI-RXN)
   enzyme: pyridoxamine 5'-phosphate oxidase, encoded by AL4G46010, AL8G23940
   follows step 6
9. pyridoxal 5'-phosphate + H2O => pyridoxal + phosphate (EC 3.1.3.74; 3.1.3.74-RXN; location: periplasm (sensu Gram-negative Bacteria), cytosol)
   enzyme: pyridoxal phosphatase, encoded by AL6G11470, AL4G27500, AL8G35960, AL8G35970, AL8G35950
   follows step 5, 3

Genes (11): AL4G46010, AL8G23940, AL1G16700, AL8G28310, AL4G22670, AL7G46750, AL6G11470, AL4G27500, AL8G35960, AL8G35970, AL8G35950
